MapMan bin: Cytoskeleton organisation > actin and tubulin folding > post-CCT Tubulin folding pathway > tubulin folding cofactor (ARL2)
Species: Citrus clementina
Database: MapMan bin assignment (PLAZA 5.0)
Identifier: 20.3.3.2
Parent bin: Cytoskeleton organisation > actin and tubulin folding > post-CCT Tubulin folding pathway

Genes assigned to this bin (1):
- LOC18044335 (ADP-ribosylation factor-like protein 2)
